Organism: Rhodohalobacter mucosus. Proteins placed by automatic annotation (unreviewed entries).

Member: phosphatidylglycerol--prolipoprotein diacylglyceryl transferase (EC 2.5.1.145). Genes: lgt (DDZ15_14200, A0A316TMB2)
  L-cysteinyl-[prolipoprotein] + a 1,2-diacyl-sn-glycero-3-phospho-(1'-sn-glycerol) = an S-1,2-diacyl-sn-glyceryl-L-cysteinyl-[prolipoprotein] + sn-glycerol 1-phosphate + H(+) [RHEA:56712]

Pathway: lipoprotein biosynthesis (diacylglyceryl transfer) (protein modification) in Rhodohalobacter mucosus.
